# Protein biosynthesis > translation elongation > eEF1 aminoacyl-tRNA binding factor activity > eEF1B eEF1A-GDP-recycling complex > component eEF1B-beta/-delta

Organism: Oryza sativa ssp. indica
Source: MapMan bin assignment (PLAZA 5.0)

Genes assigned to this bin (3):
- OsR498G0306159500.01
- OsR498G0714750200.01
- OsR498G0714900500.01

Identifier: 17.5.1.2.1
Parent bin: Protein biosynthesis > translation elongation > eEF1 aminoacyl-tRNA binding factor activity > eEF1B eEF1A-GDP-recycling complex
